Pathway: Base excision repair - Cronobacter sakazakii ES15
KEGG pathway csk03410
Organism: Cronobacter sakazakii ES15 (Prokaryotes > Bacteria > Enterobacteria > Cronobacter)
Derived from the reference map by orthology, which does not show that the pathway is active here.
Class: Genetic Information Processing > Replication and repair

Genes:
- ES15_2144: endonuclease III [K10773; EC 3.2.2.-, 4.2.99.18]
- ung (ES15_0954): uracil-DNA glycosylase [K03648; EC 3.2.2.27]
- mutY (ES15_0605): adenine DNA glycosylase [K03575; EC 3.2.2.31]
- mutM (ES15_0070): formamidopyrimidine-DNA glycosylase [K10563; EC 3.2.2.23, 4.2.99.18]
- nei (ES15_2710): endonuclease VIII [K05522; EC 3.2.2.-, 4.2.99.18]
- alkA (ES15_1388): 3-methyl-adenine DNA glycosylase II [K01247; EC 3.2.2.21]
- tag (ES15_0153): DNA-3-methyladenine glycosylase I [K01246; EC 3.2.2.20]
- ES15_0625: G/U mismatch-specific DNA glycosylase [K03649; EC 3.2.2.28]
- xthA (ES15_2308): exonuclease III [K01142; EC 3.1.11.2]
- nfo (ES15_1321): endonuclease IV [K01151; EC 3.1.21.2]
- polA (ES15_0021): DNA polymerase I [K02335; EC 2.7.7.7]
- recJ (ES15_0712): ssDNA exonuclease RecJ [K07462; EC 3.1.-.-]
- ligA1 (ES15_0059): putative NAD-dependent DNA ligase LigB [K01972; EC 6.5.1.2]
- ligA2 (ES15_1101): NAD-dependent DNA ligase LigA [K01972; EC 6.5.1.2]
